A KEGG organism pathway
Organism: Skermanella cutis (Prokaryotes > Bacteria > Alphaproteobacteria > Skermanella)
Derived from the reference map by orthology, which does not show that the pathway is active here.

Reactions:
* Trinitrotoluene => 4-Hydroxylamino-2,6-dinitrotoluene. Trinitrotoluene + 2 NADPH + 2 H+ <=> 4-Hydroxylamino-2,6-dinitrotoluene + 2 NADP+ + H2O (R08014, EC 1.-.-.-). Catalysed by N-ethylmaleimide reductase: IGS68_14515, IGS68_17785, IGS68_28630.
* 2,4-Diamino-6-nitrotoluene <=> 2,4-Diamino-6-hydroxylaminotoluene (R08034, EC 1.12.99.6). Catalysed by hydrogenase large subunit: IGS68_07500; hydrogenase small subunit: IGS68_07505; uptake hydrogenase large subunit: IGS68_07465.
* Trinitrotoluene => 4-Hydroxylamino-2,6-dinitrotoluene. Trinitrotoluene + 2 NADH + 2 H+ <=> 4-Hydroxylamino-2,6-dinitrotoluene + 2 NAD+ + H2O (R08017, EC 1.-.-.-). Catalysed by N-ethylmaleimide reductase: IGS68_14515, IGS68_17785, IGS68_28630.
* Trinitrotoluene => 2-Hydroxylamino-4,6-dinitrotoluene. Trinitrotoluene + 2 NADH + 2 H+ <=> 2-Hydroxylamino-4,6-dinitrotoluene + 2 NAD+ + H2O (R08042, EC 1.-.-.-). Catalysed by N-ethylmaleimide reductase: IGS68_14515, IGS68_17785, IGS68_28630.

The pathway described above: Nitrotoluene degradation - Skermanella cutis
KEGG pathway skt00633
Class: Metabolism > Xenobiotics biodegradation and metabolism
